# beta-Lactam resistance - Chryseobacterium nakagawai
KEGG pathway cnk01501
Organism: Chryseobacterium nakagawai (Prokaryotes > Bacteria > Bacteroidota > Chryseobacterium)
The steps and any description are KEGG's general ones. This genome's genes are matched to them by orthology.
Class: Human Diseases > Drug resistance: antimicrobial

The beta-lactam antibiotics are the most widely used group of antibiotics, which exert their effect by interfering with the structural crosslinking of peptidoglycans in bacterial cell walls. Over the past decades, a rapid increase in the number of beta-lactam-resistant clinical isolates is observed. Bacterial resistance to beta-lactam antibiotics can be achieved by any of the following strategies: producing inactivating enzymes called beta-lactamases, altering the beta-lactam targets of penicillin-binding proteins (PBPs), reducing transport of beta-lactams into the periplasmic space via changes in porins, and using the mechanisms for exclusion of beta-lactams by way of efflux pumps. Resistance may result from intrinsic properties of organisms, through gene mutations, and through plasmid- and transposon-specified genes.

## Interactions and regulation (reference wiring, genes placed by orthology)
- Key: -> activation, -| inhibition, => induced expression, =| repressed expression, --- binding, -+- dissociation, ..> indirect effect, -/- lost interaction, ... state change.
- EG343_16945 [nagZ] -| EG343_00210 [blaI]/EG343_03220 [blaI] (indirect effect)
- EG343_00210 [blaI]/EG343_03220 [blaI] =| EG343_05930 [penP]
- EG343_05930 [penP] -| beta-Lactam antibiotics
- beta-Lactam antibiotics -| EG343_14990 [mrcA]; EG343_15070 [mrdA]; EG343_13565 [ftsI]; the complex of EG343_00740 [acrB] group (EG343_00740 [acrB], EG343_03055 [acrB], EG343_06275 [acrB], EG343_09530 [acrB], EG343_14565 [acrB], EG343_20310 [acrB], EG343_21215 [acrB], EG343_21360 [acrB], EG343_24425 [acrB]) + EG343_00735 [acrA] group (EG343_00735 [acrA], EG343_03060 [acrA], EG343_06280 [acrA], EG343_09525 [acrA], EG343_14560 [acrA], EG343_18700 [acrA], EG343_20305 [acrA], EG343_21210 [acrA], EG343_21355 [acrA], EG343_24420 [acrA]) + EG343_02750 [tolC] group (EG343_02750 [tolC], EG343_03065 [tolC], EG343_05465 [tolC], EG343_06850 [tolC], EG343_14265 [tolC], EG343_19805 [tolC], EG343_21205 [tolC], EG343_23420 [tolC], EG343_24320 [tolC], EG343_00745 [oprM], EG343_06270 [oprM], EG343_09535 [oprM], EG343_14570 [oprM], EG343_18710 [oprM], EG343_20315 [oprM], EG343_21365 [oprM], EG343_22810 [oprM], EG343_24430 [oprM])
- beta-Lactam antibiotics -> EG343_15335 [ampG] (indirect effect)
- beta-Lactam antibiotics -> EG343_03215 [blaR1]
- EG343_03215 [blaR1] -| EG343_00210 [blaI]/EG343_03220 [blaI]
- EG343_15335 [ampG] -> EG343_16945 [nagZ] (indirect effect)
- bla/blaIND -| beta-Lactam antibiotics

## Genes
- EG343_15335: MFS transporter [K08218]
- EG343_16945: glycoside hydrolase family 3 protein [K01207; EC 3.2.1.52]
- EG343_03215: hypothetical protein [K02172]
- EG343_00210: transcriptional regulator [K02171]
- EG343_03220: BlaI/MecI/CopY family transcriptional regulator [K02171]
- bla-A (EG343_04625): CGA/CIA family class
- EG343_05930: serine hydrolase [K17836; EC 3.5.2.6]
- EG343_00735: efflux RND transporter periplasmic adaptor subunit [K03585]
- EG343_03060: efflux RND transporter periplasmic adaptor subunit [K03585]
- EG343_06280: efflux RND transporter periplasmic adaptor subunit [K03585]
- EG343_09525: efflux RND transporter periplasmic adaptor subunit [K03585]
- EG343_14560: efflux RND transporter periplasmic adaptor subunit [K03585]
- EG343_18700: efflux RND transporter periplasmic adaptor subunit [K03585]
- EG343_20305: efflux RND transporter periplasmic adaptor subunit [K03585]
- EG343_21210: efflux RND transporter periplasmic adaptor subunit [K03585]
- EG343_21355: efflux RND transporter periplasmic adaptor subunit [K03585]
- EG343_24420: efflux RND transporter periplasmic adaptor subunit [K03585]
- EG343_00740: efflux RND transporter permease subunit [K18138]
- EG343_03055: efflux RND transporter permease subunit [K18138]
- EG343_06275: efflux RND transporter permease subunit [K18138]
- EG343_09530: efflux RND transporter permease subunit [K18138]
- EG343_14565: efflux RND transporter permease subunit [K18138]
- EG343_20310: efflux RND transporter permease subunit [K18138]
- EG343_21215: efflux RND transporter permease subunit [K18138]
- EG343_21360: efflux RND transporter permease subunit [K18138]
- EG343_24425: efflux RND transporter permease subunit [K18138]
- EG343_00745: efflux transporter outer membrane subunit [K18139]
- EG343_06270: efflux transporter outer membrane subunit [K18139]
- EG343_09535: efflux transporter outer membrane subunit [K18139]
- EG343_14570: TolC family protein [K18139]
- EG343_18710: efflux transporter outer membrane subunit [K18139]
- EG343_20315: TolC family protein [K18139]
- EG343_21365: TolC family protein [K18139]
- EG343_22810: TolC family protein [K18139]
- EG343_24430: efflux transporter outer membrane subunit [K18139]
- EG343_02750: TolC family protein [K12340]
- EG343_03065: TolC family protein [K12340]
- EG343_05465: TolC family protein [K12340]
- EG343_06850: TolC family protein [K12340]
- EG343_14265: TolC family protein [K12340]
- EG343_19805: TolC family protein [K12340]
- EG343_21205: TolC family protein [K12340]
- EG343_23420: TolC family protein [K12340]
- EG343_24320: TolC family protein [K12340]
- EG343_14990: peptidoglycan glycosyltransferase [K05366; EC 2.4.99.28, 3.4.16.4]
- EG343_15070: peptidoglycan glycosyltransferase [K05515; EC 3.4.16.4]
- EG343_13565: PASTA domain-containing protein [K03587; EC 3.4.16.4]
- bla (EG343_10580): subclass B1 metallo-beta-lactamase [K17837; EC 3.5.2.6]
- blaIND (EG343_02100): IND family subclass B1 metallo-beta-lactamase [K19216; EC 3.5.2.6]

## Modules complete in this genome
- beta-Lactam resistance, Bla system (M00627)
- Carbapenem resistance (M00851)
